Pentose phosphate pathway in Bartonella alsatica IBS 382
Subsystem of EMBL GEMs Bartonella alsatica IBS 382, a genome-scale metabolic model of Bartonella alsatica IBS 382. It holds 11 reactions and 7 genes.
The model file names no subsystems; reactions are grouped by the subsystem or pathway that their identifiers have in BiGG, VMH, KEGG or MetaCyc, so a group may be only a fragment of its pathway.

- Sedoheptulose 1,7-bisphosphate <=> Dihydroxyacetone phosphate + D-Erythrose 4-phosphate in the cytosol. Sedoheptulose 1,7-bisphosphate D-glyceraldehyde-3-phosphate-lyase (EC 4.1.2.13), no gene assigned.
- Glyceraldehyde 3-phosphate + Sedoheptulose 7-phosphate <=> D-Erythrose 4-phosphate + D-Fructose 6-phosphate in the cytosol. Transaldolase (EC 2.2.1.2), encoded by WP_005866720.1.
- D-Erythrose 4-phosphate + D-Xylulose 5-phosphate <=> D-Fructose 6-phosphate + Glyceraldehyde 3-phosphate in the cytosol. Transketolase (EC 2.2.1.1), encoded by WP_005866782.1.
- Alpha-D-Ribose 5-phosphate + D-Xylulose 5-phosphate <=> Glyceraldehyde 3-phosphate + Sedoheptulose 7-phosphate in the cytosol. Transketolase (EC 2.2.1.1), encoded by WP_005866782.1.
- D-Glucose 6-phosphate + NADP+ <=> 6-phospho-D-glucono-1,5-lactone + H+ + NADPH in the cytosol. Glucose 6-phosphate dehydrogenase (EC 1.1.1.49), encoded by WP_005865961.1.
- 6-phospho-D-glucono-1,5-lactone + H2O => 6-Phospho-D-gluconate + H+ in the cytosol. 6-phosphogluconolactonase (EC 3.1.1.31), encoded by WP_005865959.1.
- D-Glucose 6-phosphate <=> Beta D glucose 6 phosphate in the cytosol. Glucose 6 phosphate isomerase (EC 5.3.1.9), no gene assigned.
- NADP+ + Beta D glucose 6 phosphate => 6-phospho-D-glucono-1,5-lactone + H+ + NADPH in the cytosol. Beta-D-Glucose-6-phosphate NADP+ 1-oxoreductase (EC 1.1.1.49), encoded by WP_005865961.1.
- Alpha-D-Ribose 5-phosphate <=> D-Ribulose 5-phosphate in the cytosol. Ribose-5-phosphate isomerase (EC 5.3.1.6), encoded by WP_005865352.1.
- D-Ribulose 5-phosphate <=> D-Xylulose 5-phosphate in the cytosol. Ribulose 5-phosphate 3-epimerase (EC 5.1.3.1), encoded by WP_005865205.1.
- H2O + Sedoheptulose 1,7-bisphosphate => Phosphate + Sedoheptulose 7-phosphate in the cytosol. Sedoheptulose-bisphosphatase (EC 3.1.3.37), encoded by WP_005865151.1.

Genes: WP_005865961.1, WP_005865959.1, WP_005865205.1, WP_005865352.1, WP_005865151.1, WP_005866720.1, WP_005866782.1